# Base excision repair - Rhizobium brockwellii
KEGG pathway rbw03410
Organism: Rhizobium brockwellii (Prokaryotes > Bacteria > Alphaproteobacteria > Rhizobium)
Genes are placed on KEGG's reference pathway by orthology. The organism may not use every step.
Class: Genetic Information Processing > Replication and repair

Genes
- nth (RLCC275e_19165): endonuclease III [K10773; EC 3.2.2.-, 4.2.99.18]
- ung (RLCC275e_16715): uracil-DNA glycosylase [K03648; EC 3.2.2.27]
- mutY (RLCC275e_03420): A/G-specific adenine glycosylase [K03575; EC 3.2.2.31]
- RLCC275e_17315: DNA-3-methyladenine glycosylase [K03652; EC 3.2.2.21]
- mutM (RLCC275e_23765): bifunctional DNA-formamidopyrimidine glycosylase/DNA-(apurinic or apyrimidinic site) lyase [K10563; EC 3.2.2.23, 4.2.99.18]
- RLCC275e_19735: DNA-3-methyladenine glycosylase 2 family protein [K01247; EC 3.2.2.21]
- RLCC275e_02395: DNA-3-methyladenine glycosylase I [K01246; EC 3.2.2.20]
- mug (RLCC275e_29790): G/U mismatch-specific DNA glycosylase [K03649; EC 3.2.2.28]
- RLCC275e_05500: uracil-DNA glycosylase [K21929; EC 3.2.2.27]
- RLCC275e_15415: UdgX family uracil-DNA binding protein [K21929; EC 3.2.2.27]
- RLCC275e_29200: hypothetical protein [K21929; EC 3.2.2.27]
- xth (RLCC275e_07645): exodeoxyribonuclease III [K01142; EC 3.1.11.2]
- xth (RLCC275e_08275): exodeoxyribonuclease III [K01142; EC 3.1.11.2]
- RLCC275e_21020: exodeoxyribonuclease III [K01142; EC 3.1.11.2]
- polA (RLCC275e_22730): DNA polymerase I [K02335; EC 2.7.7.7]
- recJ (RLCC275e_08910): single-stranded-DNA-specific exonuclease RecJ [K07462; EC 3.1.-.-]
- ligA (RLCC275e_14340): NAD-dependent DNA ligase LigA [K01972; EC 6.5.1.2]
